chorismate biosynthesis I

Organism: Oryza rufipogon
Source: OrufipogonCyc enzyme list, placed on PMN pathways by enzyme name (computationally predicted pathway/genome database)

Reactions in order:
[3-dehydroquinate biosynthesis I]
1. phosphoenolpyruvate + D-erythrose 4-phosphate + H2O => 3-deoxy-D-arabino-heptulosonate 7-phosphate + phosphate (EC 2.5.1.54; DAHPSYN-RXN)
   enzyme: 3-deoxy-7-phosphoheptulonate synthase, encoded by ORUFI02G16410, ORUFI10G19990, ORUFI07G23710, ORUFI03G20630, ORUFI08G20730
2. 3-deoxy-D-arabino-heptulosonate 7-phosphate => 3-dehydroquinate + phosphate (EC 4.2.3.4; 3-DEHYDROQUINATE-SYNTHASE-RXN)
   enzyme: 3-dehydroquinate synthase, encoded by ORUFI09G19430
[chorismate biosynthesis from 3-dehydroquinate]
3. 3-dehydroquinate => H2O + 3-dehydroshikimate (EC 4.2.1.10; 3-DEHYDROQUINATE-DEHYDRATASE-RXN)
   no enzyme is linked to this step in the database
4. H+ + 3-dehydroshikimate + NADPH => shikimate + NADP+ (EC 1.1.1.25; SHIKIMATE-5-DEHYDROGENASE-RXN)
   enzyme: shikimate dehydrogenase, encoded by ORUFI01G17640, ORUFI12G15970
5. shikimate + ATP => H+ + shikimate 3-phosphate + ADP (EC 2.7.1.71; SHIKIMATE-KINASE-RXN)
   enzyme: shikimate kinase, encoded by ORUFI06G08290, ORUFI02G15360, ORUFI02G34240, ORUFI04G28560
6. shikimate 3-phosphate + phosphoenolpyruvate => 5-enolpyruvoyl-shikimate 3-phosphate + phosphate (EC 2.5.1.19; 2.5.1.19-RXN)
   enzyme: 3-phosphoshikimate 1-carboxyvinyltransferase, encoded by ORUFI06G02120
7. 5-enolpyruvoyl-shikimate 3-phosphate => phosphate + chorismate (EC 4.2.3.5; CHORISMATE-SYNTHASE-RXN)
   enzyme: chorismate synthase, encoded by ORUFI03G11280

Genes (14): ORUFI02G16410, ORUFI10G19990, ORUFI07G23710, ORUFI03G20630, ORUFI08G20730, ORUFI09G19430, ORUFI01G17640, ORUFI12G15970, ORUFI06G08290, ORUFI02G15360, ORUFI02G34240, ORUFI04G28560, ORUFI06G02120, ORUFI03G11280

Identifier: ARO-PWY
Synonyms: aromatic amino acid biosynthesis; shikimate pathway
Pathway class: Chorismate Biosynthesis
Sub-pathways: chorismate biosynthesis from 3-dehydroquinate; 3-dehydroquinate biosynthesis I
Linked pathways: D-erythrose 4-phosphate -> pentose phosphate pathway (non-oxidative branch)
Evidence in the reference record: computational

Summary (from the reference record of this pathway):
Chorismate is an important intermediate that leads to the biosyntrhesis of several essential metabolites, including the aromatic amino acids L-phenylalanine, L-tyrosine and L-tryptophan, vitamins E and K, ubiquinone and certain siderophores [PMID 4200844, 2279393]. In this pathway, which is often referred to as the shikimate pathway, chorismate is synthesized from the central metabolite D-erythrose 4-phosphate. The pathway is found in prokaryotes (mostly bacteria) and several eukaryotes, including ascomycete fungi, apicomplexans, plants and algae [PMID 16963634]. The presence of the pathway in many parasites and pathogens, but not in metazoa, makes it a prime drug target [PMID 17348836]. The broad-spectrum systemic herbicide glyphosate, which is used to kill weeds (known best under the tradename Roundup) is an inhibitor of the enzyme 5-enolpyruvylshikimate-3-phosphate synthase (EC 2.5.1.19), which catalyzes a reaction in the pathway (the condensation of shikimate 3-phosphate and phosphoenolpyruvate to form 5-enolpyruvoyl-shikimate 3-phosphate). The organization and structure of the shikimate pathway enzymes varies between taxonomic groups [PMID 2824247], with a differential distribution of fused genes. In most prokaryotes the seven shikimate pathway enzymes are encoded as separate polypeptides. The plant enzymes (which are nucleus encoded, but assumed to function within the plastid) are also encoded as separate polypeptides, with the exception of AroD and AroE that have fused to a single bifunctional polypeptide. In contrast, all fungi, as well as the apicomplexan Toxoplasma gondii, possess a pentafunctional supergene which includes conserved domains homologous to the genes (in fusion order) AroB, AroA, AroL/K, AroD, and AroE [PMID 2825635, 14711585]. In Escherichia coli, the first reaction in the pathway is catalyzed by three separate enzymes, each of which is subject to feedback inhibition by one of the three amino acids that are synthesized from chorismate - L-phenylalanine, L-tyrosine and L-tryptophan. The enzyme subject to regulation by tryptophan (encoded by aroH) cannot be inhibited more than 60 percent, ensuring that sufficient enzymatic activity is present to permit synthesis of the other four metabolites synthesized from chorismate even in the presence of all three amino acids.
